Pyruvate fermentation to lactate in Anhinga rufa

Class: Fermentation. Proteins placed by automatic annotation (unreviewed entries).

Sub-pathway: (S)-lactate from pyruvate
Step 1 of 1: L-lactate dehydrogenase (EC 1.1.1.27). Genes: Ldha (ANHRUF_R06910, A0A7L3FZB8), Ldhb (ANHRUF_R09862, A0A7L3GDR5)
  (S)-lactate + NAD(+) = pyruvate + NADH + H(+) [RHEA:23444]
